S-adenosylmethioninamine biosynthesis in Bellilinea caldifistulae

Class: Amine and polyamine biosynthesis. Proteins placed by automatic annotation (unreviewed entries).

Sub-pathway: S-adenosylmethioninamine from S-adenosyl-L-methionine
Step 1 of 1: adenosylmethionine decarboxylase (EC 4.1.1.50). Genes: speH (AC812_06165, A0A0P6XT68)
  S-adenosyl-L-methionine + H(+) = S-adenosyl 3-(methylsulfanyl)propylamine + CO2 [RHEA:15981]
